Organism: Sphingomonas rubra. Proteins placed by automatic annotation (unreviewed entries).

Sub-pathway: AMP from IMP
Step 1 of 2: adenylosuccinate synthase (EC 6.3.4.4). Genes: purA (SAMN04488241_107156, A0A1I5TA55)
  IMP + L-aspartate + GTP = N(6)-(1,2-dicarboxyethyl)-AMP + GDP + phosphate + 2 H(+) [RHEA:15753]
Step 2 of 2: adenylosuccinate lyase (EC 4.3.2.2). Genes: SAMN04488241_10521 (A0A1I5S767)
  N(6)-(1,2-dicarboxyethyl)-AMP = fumarate + AMP [RHEA:16853]
  (2S)-2-[5-amino-1-(5-phospho-beta-D-ribosyl)imidazole-4-carboxamido]succinate = 5-amino-1-(5-phospho-beta-D-ribosyl)imidazole-4-carboxamide + fumarate [RHEA:23920]

Pathway: AMP biosynthesis via de novo pathway (purine metabolism) in Sphingomonas rubra.
